A KEGG organism pathway
Organism: Legionella spiritensis (Prokaryotes > Bacteria > other Gammaproteobacteria > Legionella)
Genes are placed on KEGG's reference pathway by orthology. The organism may not use every step.

Reactions:
  L-Asparagine => L-Aspartate. L-Asparagine + H2O <=> L-Aspartate + Ammonia (R00485, EC 3.5.1.1). Catalysed by L-asparaginase: ansB (NCTC12082_02140).
  3-Cyano-L-alanine => gamma-Glutamyl-beta-cyanoalanine. 3-Cyano-L-alanine + L-Glutamate <=> gamma-Glutamyl-beta-cyanoalanine + H2O (R03970, EC 2.3.2.2). Catalysed by gamma-glutamyltranspeptidase / glutathione hydrolase: ggt (NCTC12082_01776).
  3-Aminopropiononitrile => gamma-Glutamyl-beta-aminopropiononitrile. 3-Aminopropiononitrile + L-Glutamate <=> gamma-Glutamyl-beta-aminopropiononitrile + H2O (R03971, EC 2.3.2.2). Catalysed by gamma-glutamyltranspeptidase / glutathione hydrolase: ggt.
  Glycine <=> L-Serine. 5,10-Methylenetetrahydrofolate + Glycine + H2O <=> Tetrahydrofolate + L-Serine (R00945, EC 2.1.2.1). Catalysed by glycine hydroxymethyltransferase: glyA (NCTC12082_02900).

This pathway is Cyanoamino acid metabolism - Legionella spiritensis.
KEGG pathway lss00460
Class: Metabolism > Metabolism of other amino acids
